Ectoine biosynthesis in Candidatus Entotheonella factor

Class: Amine and polyamine biosynthesis. Proteins placed by automatic annotation (unreviewed entries).

Sub-pathway: L-ectoine from L-aspartate 4-semialdehyde
Step 2 of 3: diaminobutyrate acetyltransferase (EC 2.3.1.178). Genes: ectA (ETSY1_33495, W4LA21)
  L-2,4-diaminobutanoate + acetyl-CoA = (2S)-4-acetamido-2-aminobutanoate + CoA + H(+) [RHEA:16901]
Step 3 of 3: ectoine synthase (EC 4.2.1.108). Genes: ectC (ETSY1_33480, W4LA26), ETSY1_24810 (W4LG62)
  (2S)-4-acetamido-2-aminobutanoate = L-ectoine + H2O [RHEA:17281]
